Organism: Chaetura pelagica. Proteins placed by automatic annotation (unreviewed entries).

Member: aldose 1-epimerase (EC 5.1.3.3). Genes: M959_08198 (A0A093B922)
  alpha-D-glucose = beta-D-glucose [RHEA:10264]
  alpha-D-galactose = beta-D-galactose [RHEA:28675]

Pathway: galactose metabolism (carbohydrate metabolism) in Chaetura pelagica.
